One subsystem of AGORA2 Natranaerovirga hydrolytica DSM 24176, a genome-scale metabolic model of Natranaerovirga hydrolytica DSM 24176, version 2.01: 5 reactions and 5 genes.
Reactions are grouped by the subsystem they have in other AGORA2 strains.

1. b-galactosidase, EC 3.2.1.23
   H2O + Lactose -> D-Galactose + D-glucose  (cytoplasm)
   Genes: Natranaerovirga_hydrolytica_DSM_24176__.RAST.CDS.2137 or Natranaerovirga_hydrolytica_DSM_24176__.RAST.CDS.1980 or Natranaerovirga_hydrolytica_DSM_24176__.RAST.CDS.1386 or Natranaerovirga_hydrolytica_DSM_24176__.RAST.CDS.2485

2. Galactokinase, EC 2.7.1.6
   ATP + D-Galactose -> ADP + D-galactopyranose 1-phosphate + H+  (cytoplasm)

3. UDPglucose-Hexose-1-Phosphate Uridylyltransferase, EC 2.7.7.12
   D-galactopyranose 1-phosphate + UDPglucose <-> D-Glucose 1-phosphate + UDP-D-galactose(2-)  (cytoplasm)

4. UTP-Glucose-1-Phosphate Uridylyltransferase, EC 2.7.7.9
   D-Glucose 1-phosphate + H+ + UTP <-> Diphosphate + UDPglucose  (cytoplasm)

5. UDPglucose 4-Epimerase, EC 5.1.3.2
   UDPglucose <-> UDP-D-galactose(2-)  (cytoplasm)
   Genes: Natranaerovirga_hydrolytica_DSM_24176__.RAST.CDS.1646

Genes: Natranaerovirga_hydrolytica_DSM_24176__.RAST.CDS.2137, Natranaerovirga_hydrolytica_DSM_24176__.RAST.CDS.1980, Natranaerovirga_hydrolytica_DSM_24176__.RAST.CDS.1386, Natranaerovirga_hydrolytica_DSM_24176__.RAST.CDS.2485, Natranaerovirga_hydrolytica_DSM_24176__.RAST.CDS.1646

Subsystem: Galactose metabolism